One subsystem of EMBL GEMs Thioalkalivibrio nitratireducens DSM 14787, a genome-scale metabolic model of Thioalkalivibrio nitratireducens DSM 14787: 7 reactions and 8 genes.
The model file names no subsystems; reactions are grouped by the subsystem or pathway that their identifiers have in BiGG, VMH, KEGG or MetaCyc, so a group may be only a fragment of its pathway.

reaction | equation | compartment | EC | gene rule | PMID
Isocitrate lyase | Isocitrate → Glyoxylate + Succinate | cytosol | 4.1.3.1 | WP_015259024.1 | -
Malate synthase | Acetyl-CoA + Glyoxylate + H2O → CoA + H+ + L-Malate | cytosol | 2.3.3.9 | WP_015259017.1 | -
Malic enzyme (NAD) | L-Malate + NAD+ → CO2 + NADH + Pyruvate | cytosol | 1.1.1.39 | WP_015257092.1 or WP_043740796.1 | -
Inorganic diphosphatase | H2O + Diphosphate → H+ + 2 Phosphate | cytosol | 3.6.1.1 | WP_006748599.1 or WP_015259704.1 | -
Inorganic triphosphatase | H2O + Inorganic triphosphate → H+ + Phosphate + Diphosphate | cytosol | 3.6.1.25 | WP_015259704.1 | -
Phosphoenolpyruvate carboxylase | CO2 + H2O + Phosphoenolpyruvate → H+ + Oxaloacetate + Phosphate | cytosol | 4.1.1.31 | WP_015259559.1 | -
Phosphoenolpyruvate carboxykinase | ATP + Oxaloacetate → ADP + CO2 + Phosphoenolpyruvate | cytosol | 4.1.1.49 | WP_015256978.1 | -

Genes: WP_015259024.1, WP_015259017.1, WP_015257092.1, WP_043740796.1, WP_006748599.1, WP_015259704.1, WP_015259559.1, WP_015256978.1

Subsystem: Anaplerotic Reactions